# Chromatin organisation > post-translational histone modification > histone lysine methylation > JmjC group histone demethylase activities > histone demethylase (PKDM7)

Organism: Lotus japonicus
Source: MapMan bin assignment (PLAZA 5.0)

Genes assigned to this bin (4):
Lj1g0017091 Lj4g0011728 Lj5g0015689 Lj6g0009351

Identifier: 12.3.3.8.4
Parent bin: Chromatin organisation > post-translational histone modification > histone lysine methylation > JmjC group histone demethylase activities
